Path2Models BMID000000142829: Taurine and hypotaurine metabolism
Organism: Methanosaeta harundinacea (strain 6Ac)
1 reaction and 5 genes.
The model assigns no subsystems; reactions are grouped by the KEGG pathway of their KEGG reaction, so a group may be only a fragment of its pathway. Arrows are two-way because the pipeline did not curate directions.

- H2O + NAD(+) + L-glutamate <-> H(+) + NADH(2-) + NH4(+) + 2-oxoglutarate in the intracellular. L-glutamate:NAD+ oxidoreductase (deaminating) (EC 1.4.1.2, 1.4.1.3, 1.4.1.4), encoded by MHAR_RS03545 [Mhar_0685] or gltA [Mhar_0690] or MHAR_RS03595 [Mhar_0696] or MHAR_RS07095 [Mhar_1381] or MHAR_RS09515 [Mhar_1866].

Genes: MHAR_RS03545, gltA, MHAR_RS03595, MHAR_RS07095, MHAR_RS09515